18 > 12 > 1 > 2
Solanum tuberosum, MapMan bin assignment (Mercator4 v7, UniTato)

Identifier: 18.12.1.2
Parent bin: Protein modification > targeting peptide maturation > endomembrane system

Genes assigned to this bin (3):
- Soltu.DM.09G006520
- Soltu.DM.10G021180
- Soltu.DM.10G021190
